280871.6 (emmamglass/ProbioticsAndWomensHealth): Glycerophospholipid metabolism
Organism: Mycolicibacterium llatzerense
22 reactions and 23 genes.
The model file names no subsystems; reactions are grouped by the subsystem or pathway that their identifiers have in BiGG, VMH, KEGG or MetaCyc, so a group may be only a fragment of its pathway.
Gene identifiers with a prefix, such as aym:YM304_37040, appear to be sequence matches in KEGG and can belong to other species.

reaction | equation | compartment | EC | gene rule | PMID
L-2-Lysophosphatidylethanolamine aldehydohydrolase | L-1-Lysophosphatidylethanolamine + H2O <-> Glycerophosphoethanolamine + Carboxylic acid + H+ | cytosol | 3.1.1.5 | aym:YM304_37040 or rhg:EXZ61_03770 | -
1-Acyl-sn-glycero-3-phosphoethanolamine aldehydohydrolase | L-2-Lysophosphatidylethanolamine + H2O <-> Carboxylic acid + H+ + Glycerophosphoethanolamine | cytosol | 3.1.1.5 | aym:YM304_37040 or rhg:EXZ61_03770 | -
2-Lysophosphatidylcholine Acylhydrolase | 2-Lysolecithin + H2O <-> Carboxylic acid + H+ + Glycerophosphocholine | cytosol | 3.1.1.5 | aym:YM304_37040 or rhg:EXZ61_03770 | -
2-Acyl-sn-glycero-3-phosphocholine acylhydrolase | 3-Lysolecithin + H2O <-> Glycerophosphocholine + H+ + Fatty acid | cytosol | 3.1.1.5 | aym:YM304_37040 or rhg:EXZ61_03770 | -
Sn-Glycero-3-Phosphocholine Glycerophosphohydrolase | H2O + Glycerophosphocholine -> Choline + H+ + Glycerol-3-phosphate | cytosol | 3.1.4.2, 3.1.4.46 | mgo:AFA91_04465 or mgro:FZ046_03030 | -
1.1.1.8-RXN | NAD + Glycerol-3-phosphate <-> NADH + H+ + Glycerone-phosphate | cytosol | 1.1.1.8, 1.1.1.94 | mdx:BTO20_05695 or msa:Mycsm_02263 | -
Glycerol-3-Phosphate Dehydrogenase (Nad(P)+)-(Nadp) | NADP + Glycerol-3-phosphate <-> NADPH + H+ + Glycerone-phosphate | cytosol | 1.1.1.94 | mdx:BTO20_05695 or msa:Mycsm_02263 | -
RXN-6841 | FAD + Glycerol-3-phosphate <-> Glycerone-phosphate + FADH2 | cytosol | 1.1.5.3, 1.1.99.5 | mphl:MPHLCCUG_03397 or mvq:MYVA_1381 | -
CDPdiacylglycerol:sn-glycerol-3-phosphate 3-phosphatidyltransferase | Glycerol-3-phosphate + CDP-diacylglycerol <-> Phosphatidylglycerophosphate + CMP + H+ | cytosol | 2.7.8.5 | mll:B1R94_16805 or mll:B1R94_17505 | -
CTP:sn-glycerol-3-phosphate cytidylyltransferase | CTP + Glycerol-3-phosphate <-> PPi + CDPglycerol | cytosol | 2.7.7.39 | - | -
Phosphatidylcholine phosphatidohydrolase | H2O + Lecithin <-> H+ + Choline + 1,2-diacyl-sn-glycerol 3-phosphate | cytosol | 3.1.4.4 | nwa:Nwat_1713 | -
CDPdiacylglycerol phosphatidylhydrolase | H2O + CDP-diacylglycerol <-> CMP + 2 H+ + 1,2-diacyl-sn-glycerol 3-phosphate | cytosol | 3.6.1.26 | mft:XA26_47910 | -
Phosphatidylethanolamine phosphatidohydrolase | H2O + Phosphatidylethanolamine <-> H+ + Aminoethanol + 1,2-diacyl-sn-glycerol 3-phosphate | cytosol | 3.1.4.4 | nwa:Nwat_1713 | -
Ethanolamine Ammonia-Lyase (Acetaldehyde-Forming) | Aminoethanol -> NH3 + Acetaldehyde | cytosol | 4.3.1.7 | mdx:BTO20_27850 or mft:XA26_15490 | -
CTP:phosphatidate cytidyltransferase | CTP + 1,2-diacyl-sn-glycerol 3-phosphate <-> PPi + CDP-diacylglycerol | cytosol | 2.7.7.41 | msm:MSMEG_2543 | -
Cdp-Diacylglycerol:Phosphatidylglycerol 3-Phosphatidyltransferase | CDP-diacylglycerol + Phosphatidylglycerol <-> Cardiolipin + CMP + H+ | cytosol | 2.7.8.- | mrh:MycrhN_4810 | -
cardiolipin synthase | 2 Phosphatidylglycerol <-> Cardiolipin + Glycerol | cytosol | 2.7.8.- | mdx:BTO20_29625 or app:CAP2UW1_2629 or caba:SBC2_45820 or gry:D7I44_17795 or xph:XppCFBP6546_13635 | -
Glycerophosphodiester phosphodiesterase (Glycerophosphoethanolamine) | H2O + Glycerophosphoethanolamine -> Glycerol-3-phosphate + Aminoethanol + H+ | cytosol | 3.1.4.2, 3.1.4.46 | mgo:AFA91_04465 or mgro:FZ046_03030 | -
Phsophatidyl-L-serine carboxy-lyase | H+ + ps_BS <-> CO2 + Phosphatidylethanolamine | cytosol | 4.1.1.65 | mgro:FZ046_09370 | -
S-Adenosyl-L-methionine:phosphatidylethanolamine N-methyltransferase | Phosphatidylethanolamine + S-Adenosyl-L-methionine <-> Phosphatidyl-N-methylethanolamine + S-Adenosyl-homocysteine + H+ | cytosol | 2.1.1.17 | chri:DK842_09400 | -
S-Adenosyl-L-Methionine:Phosphatidyl-N-Dimethylethanolamine N-Methyltransferase | Phosphatidyl-N-dimethylethanolamine + S-Adenosyl-L-methionine <-> Lecithin + S-Adenosyl-homocysteine + H+ | cytosol | 2.1.1.71 | chri:DK842_09400 | -
Phosphatidyl-N-Methylethanolamine N-Methyltransferase | S-Adenosyl-L-methionine + Phosphatidyl-N-methylethanolamine <-> S-Adenosyl-homocysteine + H+ + Phosphatidyl-N-dimethylethanolamine | cytosol | 2.1.1.71 | chri:DK842_09400 | -

Genes: aym:YM304_37040, rhg:EXZ61_03770, mgo:AFA91_04465, mgro:FZ046_03030, mdx:BTO20_29625, app:CAP2UW1_2629, caba:SBC2_45820, gry:D7I44_17795, xph:XppCFBP6546_13635, chri:DK842_09400, mft:XA26_47910, nwa:Nwat_1713, mdx:BTO20_05695, msa:Mycsm_02263, mphl:MPHLCCUG_03397, mvq:MYVA_1381, mdx:BTO20_27850, mft:XA26_15490, mll:B1R94_16805, mll:B1R94_17505, mrh:MycrhN_4810, msm:MSMEG_2543, mgro:FZ046_09370